Isopentenyl diphosphate biosynthesis via DXP pathway in Paraburkholderia polaris

Class: Isoprenoid biosynthesis. Proteins placed by automatic annotation (unreviewed entries).

Sub-pathway: isopentenyl diphosphate from 1-deoxy-D-xylulose 5-phosphate
Step 1 of 6: 1-deoxy-D-xylulose-5-phosphate reductoisomerase (EC 1.1.1.267). Genes: dxr (HHL24_03685, A0A848I3Y5)
  2-C-methyl-D-erythritol 4-phosphate + NADP(+) = 1-deoxy-D-xylulose 5-phosphate + NADPH + H(+) [RHEA:13717]
Step 2 of 6: 2-C-methyl-D-erythritol 4-phosphate cytidylyltransferase (EC 2.7.7.60). Genes: ispD (HHL24_28825, A0A848II28)
  2-C-methyl-D-erythritol 4-phosphate + CTP + H(+) = 4-CDP-2-C-methyl-D-erythritol + diphosphate [RHEA:13429]
Step 3 of 6: 4-(cytidine 5'-diphospho)-2-C-methyl-D-erythritol kinase (EC 2.7.1.148). Genes: ispE (HHL24_10455, A0A848IB11)
  4-CDP-2-C-methyl-D-erythritol + ATP = 4-CDP-2-C-methyl-D-erythritol 2-phosphate + ADP + H(+) [RHEA:18437]
Step 4 of 6: 2-C-methyl-D-erythritol 2,4-cyclodiphosphate synthase (EC 4.6.1.12). Genes: ispF (HHL24_28820, A0A848IJL0)
  4-CDP-2-C-methyl-D-erythritol 2-phosphate = 2-C-methyl-D-erythritol 2,4-cyclic diphosphate + CMP [RHEA:23864]
Step 5 of 6: (E)-4-hydroxy-3-methylbut-2-enyl-diphosphate synthase (flavodoxin) (EC 1.17.7.3). Genes: ispG (HHL24_03215, A0A848IA31)
  (2E)-4-hydroxy-3-methylbut-2-enyl diphosphate + oxidized [flavodoxin] + H2O + 2 H(+) = 2-C-methyl-D-erythritol 2,4-cyclic diphosphate + reduced [flavodoxin] [RHEA:43604]
Step 6 of 6: 4-hydroxy-3-methylbut-2-enyl diphosphate reductase (EC 1.17.7.4). Genes: ispH (HHL24_15410, A0A848II60), ispH (HHL24_30740, A0A848IM00)
  dimethylallyl diphosphate + 2 oxidized [2Fe-2S]-[ferredoxin] + H2O = (2E)-4-hydroxy-3-methylbut-2-enyl diphosphate + 2 reduced [2Fe-2S]-[ferredoxin] + 2 H(+) [RHEA:24825]
  isopentenyl diphosphate + 2 oxidized [2Fe-2S]-[ferredoxin] + H2O = (2E)-4-hydroxy-3-methylbut-2-enyl diphosphate + 2 reduced [2Fe-2S]-[ferredoxin] + 2 H(+) [RHEA:24488]
